# Phytohormone action > abscisic acid > conjugation and degradation > abscisic acid hydroxylase (CYP707A)

Organism: Beta vulgaris subsp. vulgaris
Source: MapMan bin assignment (MapMan store resource 534)

Genes assigned to this bin (3):
- bv5_102360_eoic
- bv7_173550_exhw
- bv_003280_xcyt

Identifier: 11.1.3.2
Parent bin: Phytohormone action > abscisic acid > conjugation and degradation
